Fatty acid biosynthesis in Achromobacter arsenitoxydans SY8

Class: Lipid metabolism. Proteins placed by automatic annotation (unreviewed entries).

Member: enoyl-[acyl-carrier-protein] reductase (NADH) (EC 1.3.1.9). Genes: KYC_13432 (H0F7E0), KYC_14125 (H0F7S7)
  a 2,3-saturated acyl-[ACP] + NAD(+) = a (2E)-enoyl-[ACP] + NADH + H(+) [RHEA:10240]
Member: enoyl-[acyl-carrier-protein] reductase (NADH) (EC 1.3.1.9); trans-2-enoyl-CoA reductase (NAD(+)) (EC 1.3.1.44). Genes: fabV (KYC_07041, H0F3Q4)
  a 2,3-saturated acyl-[ACP] + NAD(+) = a (2E)-enoyl-[ACP] + NADH + H(+) [RHEA:10240]
  a 2,3-saturated acyl-CoA + NAD(+) = a (2E)-enoyl-CoA + NADH + H(+) [RHEA:18177]
Member: beta-ketoacyl-[acyl-carrier-protein] synthase III (EC 2.3.1.180). Genes: fabH (KYC_11158, H0F638)
  malonyl-[ACP] + acetyl-CoA + H(+) = 3-oxobutanoyl-[ACP] + CO2 + CoA [RHEA:12080]
Member: 3-oxoacyl-[acyl-carrier-protein] reductase (EC 1.1.1.100). Genes: fabG (KYC_11148, H0F636)
  a (3R)-hydroxyacyl-[ACP] + NADP(+) = a 3-oxoacyl-[ACP] + NADPH + H(+) [RHEA:17397]
Member: beta-ketoacyl-[acyl-carrier-protein] synthase I (EC 2.3.1.41); beta-ketoacyl-[acyl-carrier-protein] synthase II (EC 2.3.1.179). Genes: KYC_11138 (H0F634)
  a fatty acyl-[ACP] + malonyl-[ACP] + H(+) = a 3-oxoacyl-[ACP] + holo-[ACP] + CO2 [RHEA:22836]
  (9Z)-hexadecenoyl-[ACP] + malonyl-[ACP] + H(+) = 3-oxo-(11Z)-octadecenoyl-[ACP] + holo-[ACP] + CO2 [RHEA:55040]
Other members. Genes: acpP (KYC_11143, H0F635), KYC_18884 (H0FAH0)
